Type IVB secretion/DNA transfer system in Pseudoduganella albidiflava DSM 17472

Genome GCF_004322755.1 (Betaproteobacteria); 1 of 7 orthologous groups present.

- DotG, Type IVB secretion/DNA transfer system protein DotG/IcmE, contains pentapeptide repeats (COG1357): EYF70_RS12900 (WP_131145761.1, 343 aa), EYF70_RS22395 (WP_131147371.1, 222 aa)
Not found in this genome: DotC (COG6034), DotD (COG6035), DotE (COG6036), DotF (COG6037), DotH (COG6038), DotN (COG6039)
